Isomerases: intramolecular transferases (EC 5.4) in the metabolic network rhea_MAIZE of Zea mays (Maize)

- phosphoglycerate mutase (2,3-diphosphoglycerate-independent): (2R)-2-phosphoglycerate <=> (2R)-3-phosphoglycerate [generic compartment 1]. Genes: LOC542578. EC 5.4.2.12
- phosphoglucomutase (alpha-D-glucose-1,6-bisphosphate-dependent): alpha-D-glucose 6-phosphate <=> alpha-D-glucose 1-phosphate [generic compartment 1]. Genes: LOC542721 or LOC542358. EC 5.4.2.2
- chorismate mutase: chorismate <=> prephenate [generic compartment 1]. Genes: LOC100272431 or LOC100191856. EC 5.4.99.5
- UDP-arabinopyranose mutase: UDP-beta-L-arabinopyranose <=> UDP-beta-L-arabinofuranose [generic compartment 1]. Genes: UPTG. EC 5.4.99.30
